L-tyrosine biosynthesis in Paenibacillus zeisoli

Class: Amino-acid biosynthesis. Proteins placed by automatic annotation (unreviewed entries).

Sub-pathway: (4-hydroxyphenyl)pyruvate from prephenate (NAD(+) route)
Step 1 of 1: prephenate dehydrogenase (EC 1.3.1.12). Genes: EJP77_03520 (A0A3S1BAX1)
  prephenate + NAD(+) = 3-(4-hydroxyphenyl)pyruvate + CO2 + NADH [RHEA:13869]
